Pathway: Tyrosine metabolism - Oerskovia sp. KBS0722
KEGG pathway oek00350
Organism: Oerskovia sp. KBS0722 (Prokaryotes > Bacteria > Actinomycetota > Oerskovia)
Derived from the reference map by orthology, which does not show that the pathway is active here.
Class: Metabolism > Amino acid metabolism

## Reactions
* L-Tyrosine <=> 3-(4-Hydroxyphenyl)pyruvate. L-Tyrosine + 2-Oxoglutarate <=> 3-(4-Hydroxyphenyl)pyruvate + L-Glutamate (R00734, EC 2.6.1.1, 2.6.1.9). Catalysed by histidinol-phosphate aminotransferase: hisC (FFI11_002095), FFI11_011800; aspartate aminotransferase: FFI11_007325.
* L-Tyrosine => 3,4-Dihydroxy-L-phenylalanine. L-Tyrosine + Oxygen <=> 3,4-Dihydroxy-L-phenylalanine + H2O (R00731, EC 1.14.18.1). Catalysed by tyrosinase: FFI11_004770.
* 5,6-Dihydroxyindole => Indole-5,6-quinone. 2 5,6-Dihydroxyindole + Oxygen <=> 2 Indole-5,6-quinone + 2 H2O (R04884, EC 1.14.18.1). Catalysed by tyrosinase: FFI11_004770.
* Tyramine => 4-Hydroxyphenylacetaldehyde. Tyramine + H2O + Oxygen <=> 4-Hydroxyphenylacetaldehyde + Ammonia + Hydrogen peroxide (R02382, EC 1.4.3.4). Catalysed by monoamine oxidase: FFI11_012190.
* Maleylpyruvate <=> 3-Fumarylpyruvate (R03868, EC 5.2.1.4). Catalysed by maleylpyruvate isomerase: FFI11_015985.
* L-Tyrosine => Dopaquinone. 3,4-Dihydroxy-L-phenylalanine + L-Tyrosine + Oxygen <=> Dopaquinone + 3,4-Dihydroxy-L-phenylalanine + H2O (R02078, EC 1.14.18.1). Catalysed by tyrosinase: FFI11_004770.
* Succinate semialdehyde => Succinate. Succinate semialdehyde + NAD+ + H2O <=> Succinate + NADH + H+ (R00713, EC 1.2.1.16). Catalysed by succinate-semialdehyde dehydrogenase / glutarate-semialdehyde dehydrogenase: FFI11_008925, FFI11_011370.
* Succinate semialdehyde => Succinate. Succinate semialdehyde + NADP+ + H2O <=> Succinate + NADPH + H+ (R00714, EC 1.2.1.16, 1.2.1.79). Catalysed by succinate-semialdehyde dehydrogenase / glutarate-semialdehyde dehydrogenase: FFI11_008925, FFI11_011370.
* Dopamine => 3,4-Dihydroxyphenylacetaldehyde. Dopamine + H2O + Oxygen <=> 3,4-Dihydroxyphenylacetaldehyde + Ammonia + Hydrogen peroxide (R04300, EC 1.4.3.4). Catalysed by monoamine oxidase: FFI11_012190.
* 3-Methoxytyramine => 3-Methoxy-4-hydroxyphenylacetaldehyde. 3-Methoxytyramine + H2O + Oxygen <=> 3-Methoxy-4-hydroxyphenylacetaldehyde + Hydrogen peroxide + Ammonia (R04890, EC 1.4.3.4). Catalysed by monoamine oxidase: FFI11_012190.
* L-Noradrenaline => 3,4-Dihydroxymandelaldehyde. L-Noradrenaline + H2O + Oxygen <=> 3,4-Dihydroxymandelaldehyde + Ammonia + Hydrogen peroxide (R02532, EC 1.4.3.4). Catalysed by monoamine oxidase: FFI11_012190.
* L-Normetanephrine => 3-Methoxy-4-hydroxyphenylglycolaldehyde. L-Normetanephrine + H2O + Oxygen <=> 3-Methoxy-4-hydroxyphenylglycolaldehyde + Ammonia + Hydrogen peroxide (R04893, EC 1.4.3.4). Catalysed by monoamine oxidase: FFI11_012190.
* L-Adrenaline => 3,4-Dihydroxymandelaldehyde. L-Adrenaline + H2O + Oxygen <=> 3,4-Dihydroxymandelaldehyde + Methylamine + Hydrogen peroxide (R02919, EC 1.4.3.4). Catalysed by monoamine oxidase: FFI11_012190.
* L-Metanephrine => 3-Methoxy-4-hydroxyphenylglycolaldehyde. L-Metanephrine + H2O + Oxygen <=> 3-Methoxy-4-hydroxyphenylglycolaldehyde + Hydrogen peroxide + Methylamine (R04894, EC 1.4.3.4). Catalysed by monoamine oxidase: FFI11_012190.
* 3,4-Dihydroxyphenylethyleneglycol <=> 3,4-Dihydroxymandelaldehyde. 3,4-Dihydroxyphenylethyleneglycol + NAD+ <=> 3,4-Dihydroxymandelaldehyde + NADH + H+ (R04880, EC 1.1.1.1). Catalysed by acetaldehyde dehydrogenase / alcohol dehydrogenase: adhE (FFI11_017345); alcohol dehydrogenase, propanol-preferring: adhP (FFI11_011785).
